Exopolysaccharide biosynthesis - Halopseudomonas aestusnigri
KEGG pathway haes00543
Organism: Halopseudomonas aestusnigri (Prokaryotes > Bacteria > other Gammaproteobacteria > Halopseudomonas)
The steps and any description are KEGG's general ones. This genome's genes are matched to them by orthology.
Class: Metabolism > Glycan biosynthesis and metabolism

[Genes]
  cysE (LO767_02145): serine O-acetyltransferase [K00640; EC 2.3.1.30]
